# Carbohydrate metabolism > fermentation > lactic acid fermentation

Organism: Avicennia marina
Source: MapMan bin assignment (PLAZA 5.0)

Carbohydrate metabolism > fermentation > lactic acid fermentation > L-lactate dehydrogenase (1):
MSTRG.12085

Identifier: 3.11.2
Parent bin: Carbohydrate metabolism > fermentation
Child terms with annotated genes: Carbohydrate metabolism > fermentation > lactic acid fermentation > L-lactate dehydrogenase (1)
